N-glycan degradation in Mycena sanguinolenta

Class: Glycan metabolism. Proteins placed by automatic annotation (unreviewed entries).

Other members. Genes: MSAN_00222700 (A0A8H6ZFD5), MSAN_01374300 (A0A8H7CY59), MSAN_00139700 (A0A8H7DK60), MSAN_00141300 (A0A8H7DN22)
